One subsystem of EMBL GEMs Colwellia aestuarii KCTC 12480, a genome-scale metabolic model of Colwellia aestuarii KCTC 12480: 9 reactions and 10 genes.
The model file names no subsystems; reactions are grouped by the subsystem or pathway that their identifiers have in BiGG, VMH, KEGG or MetaCyc, so a group may be only a fragment of its pathway.

1. D-serine dehydrogenase
   NADP+ + D-Serine <-> 2-Aminomalonate semialdehyde + H+ + NADPH  (cytosol)
   Genes: WP_077287237.1

2. L-serine dehydrogenase, EC 1.1.1.276
   NADP+ + L-Serine <-> 2-Aminomalonate semialdehyde + H+ + NADPH  (cytosol)
   Genes: WP_077287237.1

3. Phosphoglycerate dehydrogenase, EC 1.1.1.95
   3-Phospho-D-glycerate + NAD+ -> 3-Phosphohydroxypyruvate + H+ + NADH  (cytosol)
   Genes: WP_077286368.1

4. Phosphoserine transaminase, EC 2.6.1.52
   3-Phosphohydroxypyruvate + L-Glutamate -> 2-Oxoglutarate + O-Phospho-L-serine  (cytosol)
   Genes: WP_077286735.1

5. Phosphoserine phosphatase (L-serine), EC 3.1.3.3
   H2O + O-Phospho-L-serine -> Phosphate + L-Serine  (cytosol)
   Genes: WP_077283554.1 or WP_077288216.1

6. Glycine hydroxymethyltransferase, reversible, EC 2.1.2.1
   L-Serine + 5,6,7,8-Tetrahydrofolate <-> Glycine + H2O + 5,10-Methylenetetrahydrofolate  (cytosol)
   Genes: WP_077286231.1

7. Glycine C-acetyltransferase, EC 2.3.1.37
   Acetyl-CoA + Glycine <-> L-2-Amino-3-oxobutanoate + CoA  (cytosol)
   Genes: WP_077284204.1

8. L-serine deaminase, EC 4.3.1.19
   L-Serine -> Ammonium + Pyruvate  (cytosol)
   Genes: WP_077284312.1 or WP_077285560.1

9. L-threonine dehydrogenase, EC 1.1.1.103
   NAD+ + L-Threonine -> L-2-Amino-3-oxobutanoate + H+ + NADH  (cytosol)
   Genes: WP_077284202.1

Genes: WP_077287237.1, WP_077286231.1, WP_077284204.1, WP_077286368.1, WP_077286735.1, WP_077283554.1, WP_077288216.1, WP_077284312.1, WP_077285560.1, WP_077284202.1

Subsystem: Glycine and Serine Metabolism